Homologous recombination - Microbulbifer aggregans
KEGG pathway micc03440
Organism: Microbulbifer aggregans (Prokaryotes > Bacteria > other Gammaproteobacteria > Microbulbifer)
The steps and any description are KEGG's general ones. This genome's genes are matched to them by orthology.
Class: Genetic Information Processing > Replication and repair

## Genes
  recJ (AUP74_03127): Single-stranded-DNA-specific exonuclease RecJ [K07462; EC 3.1.-.-]
  ssb (AUP74_01413): Single-stranded DNA-binding protein [K03111]
  recF (AUP74_00907): DNA replication and repair protein RecF [K03629]
  recO (AUP74_03093): DNA repair protein RecO [K03584]
  recR (AUP74_00124): Recombination protein RecR [K06187]
  AUP74_02066: recombinase A [K03553]
  polA_1 (AUP74_00970): DNA polymerase I [K02335; EC 2.7.7.7]
  ruvA (AUP74_00189): Holliday junction ATP-dependent DNA helicase RuvA [K03550]
  ruvB (AUP74_00188): Holliday junction ATP-dependent DNA helicase RuvB [K03551; EC 5.6.2.4]
  ruvC (AUP74_00190): Crossover junction endodeoxyribonuclease RuvC [K01159; EC 3.1.21.10]
  recG (AUP74_00835): ATP-dependent DNA helicase RecG [K03655; EC 5.6.2.4]
  dnaE (AUP74_02026): DNA polymerase III subunit alpha [K02337; EC 2.7.7.7]
  dnaN (AUP74_00906): DNA polymerase III subunit beta [K02338; EC 2.7.7.7]
  dnaX (AUP74_00126): DNA polymerase III subunit tau [K02343; EC 2.7.7.7]
  holA (AUP74_00085): DNA polymerase III subunit delta [K02340; EC 2.7.7.7]
  holB (AUP74_02626): DNA polymerase III subunit delta' [K02341; EC 2.7.7.7]
  dnaQ (AUP74_02270): DNA polymerase III subunit epsilon [K02342; EC 2.7.7.7]
  holC (AUP74_01884): DNA polymerase III subunit chi [K02339; EC 2.7.7.7]
  priA (AUP74_00779): Primosomal protein N' [K04066; EC 5.6.2.4]
